Acetoin degradation in Actinomadura geliboluensis

Class: Ketone degradation. Proteins placed by automatic annotation (unreviewed entries).

Other members. Genes: ETD96_06360 (A0A5S4H7S2)
